Cyanoamino acid metabolism - Parabacteroides faecis
KEGG pathway pfai00460
Organism: Parabacteroides faecis (Prokaryotes > Bacteria > Bacteroidota > Parabacteroides)
Derived from the reference map by orthology, which does not show that the pathway is active here.
Class: Metabolism > Metabolism of other amino acids

Reactions
  L-Aspartate => L-Asparagine. ATP + L-Aspartate + Ammonia <=> AMP + Diphosphate + L-Asparagine (R00483, EC 6.3.1.1). Catalysed by aspartate--ammonia ligase: asnA (NXY11_16705).
  L-Asparagine => L-Aspartate. L-Asparagine + H2O <=> L-Aspartate + Ammonia (R00485, EC 3.5.1.1). Catalysed by L-asparaginase: NXY11_04150; L-asparaginase / beta-aspartyl-peptidase: NXY11_12225, NXY11_12230.
  Dhurrin => (S)-4-Hydroxymandelonitrile. Dhurrin + H2O <=> (S)-4-Hydroxymandelonitrile + beta-D-Glucose (R10035, EC 3.2.1.21). Catalysed by beta-glucosidase: NXY11_16105, NXY11_22725, NXY11_05155, NXY11_16245.
  Glycine <=> L-Serine. 5,10-Methylenetetrahydrofolate + Glycine + H2O <=> Tetrahydrofolate + L-Serine (R00945, EC 2.1.2.1). Catalysed by glycine hydroxymethyltransferase: NXY11_09210.
  Prunasin => Mandelonitrile. Prunasin + H2O <=> Mandelonitrile + D-Glucose (R02558, EC 3.2.1.21). Catalysed by beta-glucosidase: NXY11_16105, NXY11_22725, NXY11_05155, NXY11_16245.
  Amygdalin => Prunasin. Prunasin + D-Glucose <=> Amygdalin + H2O (R02985, EC 3.2.1.21). Catalysed by beta-glucosidase: NXY11_16105, NXY11_22725, NXY11_05155, NXY11_16245.
  Lotaustralin => (2R)-2-Hydroxy-2-methylbutanenitrile. Lotaustralin + H2O <=> (2R)-2-Hydroxy-2-methylbutanenitrile + beta-D-Glucose (R10039, EC 3.2.1.21). Catalysed by beta-glucosidase: NXY11_16105, NXY11_22725, NXY11_05155, NXY11_16245.
  Linamarin => Acetone cyanohydrin. Linamarin + H2O <=> Acetone cyanohydrin + beta-D-Glucose (R10040, EC 3.2.1.21). Catalysed by beta-glucosidase: NXY11_16105, NXY11_22725, NXY11_05155, NXY11_16245.
